LPS core biosynthesis in Celeribacter ethanolicus

Class: Bacterial outer membrane biogenesis. Proteins placed by automatic annotation (unreviewed entries).

Member: lipid IVA 3-deoxy-D-manno-octulosonic acid transferase (EC 2.4.99.12). Genes: CEW89_11990 (A0A291GCU8), CEW89_17795 (A0A291GGX7)
  lipid IVA (E. coli) + CMP-3-deoxy-beta-D-manno-octulosonate = alpha-Kdo-(2->6)-lipid IVA (E. coli) + CMP + H(+) [RHEA:28066]
